Organism: Miscanthus sinensis
Source: MapMan bin assignment (PLAZA 5.0)

Genes assigned to this bin (2):
- Misin08G153600
- Misin12G070500

MapMan bin: External stimuli response > light > UV-A/blue light > cryptochrome-mediated photoperception > cryptochrome-signalling inhibitor (BIC)
Identifier: 26.1.2.1.3
Parent bin: External stimuli response > light > UV-A/blue light > cryptochrome-mediated photoperception
